One subsystem of EMBL GEMs Weeksella virosa DSM 16922, a genome-scale metabolic model of Weeksella virosa DSM 16922: 18 reactions and 10 genes.
The model file names no subsystems; reactions are grouped by the subsystem or pathway that their identifiers have in BiGG, VMH, KEGG or MetaCyc, so a group may be only a fragment of its pathway.

- Cadmium [periplasm] -> Cadmium [cytosol]. Cadmium (+2) transport in via permease (no H+), encoded by WP_013597757.1.
- H+ [cytosol] + 2 Chloride [periplasm] -> 2 Chloride [cytosol] + H+ [periplasm]. Chloride transport out via proton antiport (2:1) (periplasm), encoded by WP_013598108.1.
- Co2+ [periplasm] -> Co2+ [cytosol]. Cobalt transport in via permease (no H+), encoded by WP_013597757.1.
- Cu2+ [periplasm] -> Cu2+ [cytosol]. Copper transport in via permease (no H+), encoded by WP_013597757.1.
- ATP [cytosol] + H2O [cytosol] + Fe2+ [periplasm] -> ADP [cytosol] + Fe2+ [cytosol] + H+ [cytosol] + Phosphate [cytosol]. Iron (II) transport via ABC system (periplasm), encoded by WP_013597758.1 or WP_013598365.1.
- Fe2+ [periplasm] -> Fe2+ [cytosol]. Iron (+2) transport in via permease (no H+), encoded by WP_013597757.1.
- ATP [cytosol] + H2O [cytosol] + Fe-enterobactin [periplasm] -> ADP [cytosol] + Fe-enterobactin [cytosol] + H+ [cytosol] + Phosphate [cytosol]. Fe-enterobactin transport via ABC system (periplasm) (EC 3.6.3.34), no gene assigned.
- 2 Fe-enterobactin + Reduced FMN -> 2 Enterochelin + 2 Fe2+ + FMN + 2 H+ in the cytosol. Fe-enterobactin reduction (Fe(III)-unloading), no gene assigned.
- Enterochelin [periplasm] + H+ [periplasm] -> H+ [cytosol] + Enterochelin [extracellular space]. Enterochelin transport (secretion periplasm), encoded by WP_013598878.1.
- H+ [periplasm] + Potassium [periplasm] -> H+ [cytosol] + Potassium [cytosol]. Potassium transport in via proton symport (periplasm), encoded by WP_013597135.1 or (WP_013597135.1 and WP_013597136.1).
- ATP [cytosol] + H2O [cytosol] + Magnesium [periplasm] -> ADP [cytosol] + H+ [cytosol] + Magnesium [cytosol] + Phosphate [cytosol]. Magnesium (Mg+2) ABC transporter (ubtake, periplasm) (EC 3.6.3.2), encoded by WP_013597594.1.
- Mn2+ [periplasm] -> Mn2+ [cytosol]. Manganese transport in via permease (no H+), encoded by WP_013597757.1.
- Sodium [cytosol] + 2 H+ [periplasm] -> 2 H+ [cytosol] + Sodium [periplasm]. Sodium proton antiporter (H:NA is 2) (periplasm), encoded by WP_041942198.1.
- Ammonium [periplasm] <-> Ammonium [cytosol]. Ammonia reversible transport (periplasm), spontaneous (no gene).
- Nitrite [cytosol] + Nitrate [periplasm] -> Nitrate [cytosol] + Nitrite [periplasm]. Nitrate transport in via nitrite antiport (periplasm), no gene assigned.
- H+ [periplasm] + Sulfate [periplasm] -> H+ [cytosol] + Sulfate [cytosol]. Sulfate transport in via proton symport (periplasm to cytoplasm), no gene assigned.
- ATP [cytosol] + H2O [cytosol] + Zinc [cytosol] -> ADP [cytosol] + H+ [cytosol] + Phosphate [cytosol] + Zinc [periplasm]. Zinc (Zn+2) ABC transporter, efflux (periplasm) (EC 3.6.3.5), encoded by WP_013597178.1.
- Zinc [periplasm] -> Zinc [cytosol]. Zinc transport in via permease (no H+), encoded by WP_013597757.1.

Genes: WP_013597757.1, WP_013598108.1, WP_013597758.1, WP_013598365.1, WP_013598878.1, WP_013597135.1, WP_013597136.1, WP_013597594.1, WP_041942198.1, WP_013597178.1

Subsystem: Inorganic Ion Transport and Metabolism